S-adenosylmethioninamine biosynthesis in Myotis myotis

Class: Amine and polyamine biosynthesis. Proteins placed by automatic annotation (unreviewed entries).

Sub-pathway: S-adenosylmethioninamine from S-adenosyl-L-methionine
Step 1 of 1: adenosylmethionine decarboxylase (EC 4.1.1.50). Genes: mMyoMyo1_012151 (A0A7J7WHW9), mMyoMyo1_000627 (A0A7J7WU46)
  S-adenosyl-L-methionine + H(+) = S-adenosyl 3-(methylsulfanyl)propylamine + CO2 [RHEA:15981]
